Wybutosine-tRNA(Phe) biosynthesis in Tupaia belangeri chinensis

Class: tRNA modification. Proteins placed by automatic annotation (unreviewed entries).

Member: tRNA 4-demethylwyosine synthase (AdoMet-dependent) (EC 4.1.3.44). Genes: TREES_T100021525 (L9KFF6)
  N(1)-methylguanosine(37) in tRNA(Phe) + pyruvate + S-adenosyl-L-methionine = 4-demethylwyosine(37) in tRNA(Phe) + 5'-deoxyadenosine + L-methionine + CO2 + H2O [RHEA:36347]
Member: tRNA(Phe) 7-[(3-amino-3-carboxypropyl)-4-demethylwyosine(37)-N(4)]-methyltransferase (EC 2.1.1.282). Genes: TREES_T100005247 (L9KYM6)
  4-demethyl-7-[(3S)-3-amino-3-carboxypropyl]wyosine(37) in tRNA(Phe) + S-adenosyl-L-methionine = 7-[(3S)-3-amino-3-carboxypropyl]wyosine(37) in tRNA(Phe) + S-adenosyl-L-homocysteine + H(+) [RHEA:36635]
Member: tRNA(Phe) {7-[3-amino-3-(methoxycarbonyl)propyl]wyosine(37)-N}-methoxycarbonyltransferase (EC 2.3.1.231); tRNA(Phe) [7-(3-amino-3-carboxypropyl)wyosine(37)-O]-methyltransferase (EC 2.1.1.290). Genes: TREES_T100001003 (L9JBZ5)
  7-[(3S)-(3-amino-3-methoxycarbonyl)propyl]wyosine(37) in tRNA(Phe) + S-adenosyl-L-methionine + CO2 = wybutosine(37) in tRNA(Phe) + S-adenosyl-L-homocysteine + 2 H(+) [RHEA:37119]
  7-[(3S)-3-amino-3-carboxypropyl]wyosine(37) in tRNA(Phe) + S-adenosyl-L-methionine = 7-[(3S)-(3-amino-3-methoxycarbonyl)propyl]wyosine(37) in tRNA(Phe) + S-adenosyl-L-homocysteine [RHEA:36903]
